Organism: Pollutimonas subterranea. Proteins placed by automatic annotation (unreviewed entries).

Sub-pathway: D-glyceraldehyde 3-phosphate and glycerone phosphate from D-glucose
Step 2 of 4: glucose-6-phosphate isomerase (EC 5.3.1.9). Genes: pgi (CR159_09620, A0A2N4U5H1)
  alpha-D-glucose 6-phosphate = beta-D-fructose 6-phosphate [RHEA:11816]
Step 4 of 4: fructose-bisphosphate aldolase (EC 4.1.2.13). Genes: CR159_17755 (A0A2N4U0I7)
  beta-D-fructose 1,6-bisphosphate = D-glyceraldehyde 3-phosphate + dihydroxyacetone phosphate [RHEA:14729]

Sub-pathway: D-glyceraldehyde 3-phosphate from glycerone phosphate
Step 1 of 1: triose-phosphate isomerase (EC 5.3.1.1). Genes: tpiA (CR159_00955, A0A2N4U9D0)
  D-glyceraldehyde 3-phosphate = dihydroxyacetone phosphate [RHEA:18585]

Sub-pathway: pyruvate from D-glyceraldehyde 3-phosphate
Step 2 of 5: phosphoglycerate kinase (EC 2.7.2.3). Genes: pgk (CR159_17765, A0A2N4U0H4)
  (2R)-3-phosphoglycerate + ATP = (2R)-3-phospho-glyceroyl phosphate + ADP [RHEA:14801]
Step 3 of 5: phosphoglycerate mutase (2,3-diphosphoglycerate-dependent) (EC 5.4.2.11); phosphoglycerate mutase (2,3-diphosphoglycerate-independent) (EC 5.4.2.12). Genes: gpmA (CR159_16195, A0A2N4U1I7)
  (2R)-2-phosphoglycerate = (2R)-3-phosphoglycerate [RHEA:15901]
Step 4 of 5: phosphopyruvate hydratase (EC 4.2.1.11). Genes: eno (CR159_01650, A0A2N4U9Q4)
  (2R)-2-phosphoglycerate = phosphoenolpyruvate + H2O [RHEA:10164]
Step 5 of 5: pyruvate kinase (EC 2.7.1.40). Genes: pyk (CR159_19150, A0A2N4TZU9)
  pyruvate + ATP = phosphoenolpyruvate + ADP + H(+) [RHEA:18157]

Pathway: glycolysis (carbohydrate degradation) in Pollutimonas subterranea.
